Exchange and demand reactions in Faecalicatena fissicatena KCTC 15010
Subsystem of EMBL GEMs Faecalicatena fissicatena KCTC 15010, a genome-scale metabolic model of Faecalicatena fissicatena KCTC 15010. It holds 154 reactions.

Boundary reactions, extracellular space, both ways: D-Glucose; H2O; H+; 2 Hydroxymethyl phenol; 2-Phosphoglycolate; L-Leucine; 3 Hydroxyphenylacetic acid; L-alanine-D-glutamate-meso-2,6-diaminoheptanedioate; 4-Aminobenzoate; 4-Hydroxybenzaldehyde; 4-Hydroxybenzoate; L-Alanine; Chloride; L-alanine-D-glutamate-meso-2,6-diaminoheptanedioate-D-alanine; Dextrin; L-Arabinose; Acetaldehyde; N-Acetyl-D-glucosamine; Choline; N-Acetylneuraminate; Phosphate; Riboflavin; Ammonium; Adenine; 2-Oxoglutarate; L-Malate; D-Alanyl-D-alanine; D-Alanine; L-Glutamine; Glycine; L-Arginine; D-Allose; Cys-Gly; Maltose; N-Acetyl-D-glucosamine(anhydrous)N-Acetylmuramic acid; D Arabinose; Fe3+; Arbutin; L-Lysine; Ornithine; L-Ascorbate; L-Aspartate; Potassium; L-Proline; Cellobiose; Methanol; Alpha Methyl D glucoside; Beta Methylglucoside; Butyrate (n-C4:0); Benzaldehyde; Benzoate; Calcium; 1,5-Diaminopentane; Choline sulfate; Citrate; Magnesium; Mn2+; Co2+; Zinc; Succinate; CO2; Coenzyme A; Carbon monoxide; Cytosine; Cu2+; O2; L-Glutamate; Cytidine; Deoxycytidine; 2-Dehydro-3-deoxy-D-gluconate; Deoxyribose; D-Serine; Fe2+; D-Fructose; L-Fucose; Fumarate; Sn-Glycero-3-phosphoethanolamine; D-Galactose; Galactitol; D-Glucosamine; Reduced glutathione; D-Gluconate; D-Glucuronate; Beta-1,3/1,4-glucan (Barley, n=6, Glc beta1->3,4 Glc); Beta-1,3/1,4-glucan (Barley, n=4, Glc beta1->3,4 Glc); Glycerol 3-phosphate; Glycine betaine; Oxidized glutathione; Hydrogen peroxide; Guanine; Hydrogen sulfide; Protoheme; 4-Hydroxyphenylacetate; Hydroquinone; Hypoxanthine; Taurine; Indole 3 acetaldehyde; L-Isoleucine; Myo-Inositol; Alpha L Arabinan; Lactose; L-alanine-L-glutamate; Laminaribiose; L-Lyxose; Maltoheptaose; D-Mannose; 2(alpha-D-Mannosyl)-D-glycerate; Two linked disacharide pentapeptide murein units (uncrosslinked, middle of chain); Two disacharide linked murein units, pentapeptide crosslinked tetrapeptide (A2pm->D-ala) (middle of chain); Three disacharide linked murein units (pentapeptide crosslinked tetrapeptide (A2pm->D-ala) tetrapeptide corsslinked tetrapeptide (A2pm->D-ala)) (middle of chain); Two disacharide linked murein units, tetrapeptide corsslinked tetrapeptide (A2pm->D-ala) (middle of chain); Three disacharide linked murein units (tetrapeptide crosslinked tetrapeptide (A2pm->D-ala) & tetrapeptide corsslinked tetrapeptide (A2pm->D-ala)) (middle of chain); Two linked disacharide pentapeptide and tetrapeptide murein units (uncrosslinked, middle of chain); Two linked disacharide tetrapeptide murein units (uncrosslinked, middle of chain); Two linked disacharide tetrapeptide and tripeptide murein units (uncrosslinked, middle of chain); Two linked disacharide pentapeptide and tripeptide murein units (uncrosslinked, middle of chain); Melibiose; Molybdate; Undecaprenyl diphosphate; Nitrous oxide; Nitrite; Nitric oxide; Undecaprenyl diphosphate galactose-rhamnose-mannose-abequose-acetyl; Phenylacetic acid; (R)-Pantothenate; Putrescine; Pyruvate; Sulfate; Urate; L-Valine; Raffinose; Spermidine; Urea; D-Ribose; L-Rhamnose; Salicin; D-Sorbitol; Sulfur; Sucrose; Tetrathionate; Thymine; Trehalose; Tetradecenoate (n-C14:1); Undecaprenyl phosphate; Uracil; Xanthine; Xylotriose; D-Xylose; Xylobiose.

Boundary reactions, cytosol, leaves the system: 4-Hydroxy-benzyl alcohol; 5'-deoxyribose; Molybdate; (2R,4S)-2-methyl-2,3,3,4-tetrahydroxytetrahydrofuran; Siroheme.